AGORA2 Klebsiella aerogenes CAV1320: Glycerophospholipid metabolism (part 2 of 2)
Organism: Klebsiella aerogenes CAV1320
190 reactions and 31 genes.
Reactions are grouped by the subsystem they have in other AGORA2 strains.

97. anteisopentadecanoyl-phosphatidylserine decarboxylase (PSDAI15), EC 4.1.1.65
   H+ + Phosphatidylserine (12-methyl-tetradecanoyl, anteiso-C15) => CO2 + Phosphatidylethanolamine (12-methyl-tetradecanoyl, anteiso-C15)  (cytoplasm)
   Genes: Klebsiella_aerogenes_CAV1320__.RAST.CDS.2764

98. anteisoheptadecanoyl-glycerol-3-phosphate O-acyltransferase (G3PATAI17), EC 2.3.1.15
   fa12coa,Anteiso-C17:0 CoA Anteisoheptadecanoyl-CoA + Glycerol 3-phosphate => 1-anteisoheptadecanoyl-sn-glycerol 3-phosphate (14-methyl-hexadecanoyl, anteiso-C17) + CoA  (cytoplasm)
   Genes: Klebsiella_aerogenes_CAV1320__.RAST.CDS.2879 or (Klebsiella_aerogenes_CAV1320__.RAST.CDS.1311 and Klebsiella_aerogenes_CAV1320__.RAST.CDS.3822)

99. anteisoheptadecanoyl-1-acylglycerol-3-phosphate O-acyltransferase (ACOAAGPATAI17), EC 2.3.1.51
   1-anteisoheptadecanoyl-sn-glycerol 3-phosphate (14-methyl-hexadecanoyl, anteiso-C17) + fa12coa,Anteiso-C17:0 CoA Anteisoheptadecanoyl-CoA => CoA + 1,2-dianteisoheptadecanoyl-sn-glycerol 3-phosphate (14-methyl-hexadecanoyl, anteiso-C17)  (cytoplasm)
   Genes: Klebsiella_aerogenes_CAV1320__.RAST.CDS.3850

100. anteisoheptadecanoyl-phosphatidate cytidylyltransferase (DASYNAI17), EC 2.7.7.41
   CTP + H+ + 1,2-dianteisoheptadecanoyl-sn-glycerol 3-phosphate (14-methyl-hexadecanoyl, anteiso-C17) => CDP-1,2-dianteisoheptadecanoylglycerol (14-methyl-hexadecanoyl, anteiso-C17) + Diphosphate  (cytoplasm)
   Genes: Klebsiella_aerogenes_CAV1320__.RAST.CDS.2264

101. anteisoheptadecanoyl-CDPdiacylglycerolsn-glycerol-3-phosphate 3-phosphatidyltransferase (PGSAAI17), EC 2.7.8.5
   CDP-1,2-dianteisoheptadecanoylglycerol (14-methyl-hexadecanoyl, anteiso-C17) + Glycerol 3-phosphate => CMP + H+ + Phosphatidylglycerophosphate (14-methyl-hexadecanoyl, anteiso-C17)  (cytoplasm)
   Genes: Klebsiella_aerogenes_CAV1320__.RAST.CDS.48

102. anteisoheptadecanoyl-Phosphatidylglycerophosphate phosphohydrolase (PGPPAI17), EC 3.1.3.27
   H2O + Phosphatidylglycerophosphate (14-methyl-hexadecanoyl, anteiso-C17) => Phosphatidylglycerol (14-methyl-hexadecanoyl, anteiso-C17) + phosphate  (cytoplasm)
   Genes: Klebsiella_aerogenes_CAV1320__.RAST.CDS.2069 or Klebsiella_aerogenes_CAV1320__.RAST.CDS.331

103. anteisoheptadecanoyl-CDPdiacylglycerol-serine O-phosphatidyltransferase (PSSAAI17), EC 2.7.8.8
   CDP-1,2-dianteisoheptadecanoylglycerol (14-methyl-hexadecanoyl, anteiso-C17) + L-serine => CMP + H+ + Phosphatidylserine (14-methyl-hexadecanoyl, anteiso-C17)  (cytoplasm)
   Genes: Klebsiella_aerogenes_CAV1320__.RAST.CDS.4330

104. anteisoheptadecanoyl-phosphatidylserine decarboxylase (PSDAI17), EC 4.1.1.65
   H+ + Phosphatidylserine (14-methyl-hexadecanoyl, anteiso-C17) => CO2 + Phosphatidylethanolamine (14-methyl-hexadecanoyl, anteiso-C17)  (cytoplasm)
   Genes: Klebsiella_aerogenes_CAV1320__.RAST.CDS.2764

105. isotetradecanoyl-glycerol-3-phosphate O-acyltransferase (G3PATI14), EC 2.3.1.15
   Glycerol 3-phosphate + H+ + fa1coa,Iso-C14:0 CoA Isotetradecanoyl-CoA => 1-isotetradecanoyl-sn-glycerol 3-phosphate (12-methyl-tridecanoyl, iso-C14) + CoA  (cytoplasm)
   Genes: Klebsiella_aerogenes_CAV1320__.RAST.CDS.2879 or (Klebsiella_aerogenes_CAV1320__.RAST.CDS.1311 and Klebsiella_aerogenes_CAV1320__.RAST.CDS.3822)

106. isotetradecanoyl-1-acylglycerol-3-phosphate O-acyltransferase (ACOAAGPATI14), EC 2.3.1.51
   1-isotetradecanoyl-sn-glycerol 3-phosphate (12-methyl-tridecanoyl, iso-C14) + fa1coa,Iso-C14:0 CoA Isotetradecanoyl-CoA => CoA + H+ + 1,2-diisotetradecanoyl-sn-glycerol 3-phosphate (12-methyl-tridecanoyl, iso-C14)  (cytoplasm)
   Genes: Klebsiella_aerogenes_CAV1320__.RAST.CDS.3850

107. isotetradecanoyl-phosphatidate cytidylyltransferase (DASYNI14), EC 2.7.7.41
   CTP + H+ + 1,2-diisotetradecanoyl-sn-glycerol 3-phosphate (12-methyl-tridecanoyl, iso-C14) => CDP-1,2-diisotetradecanoylglycerol (12-methyl-tridecanoyl, iso-C14) + Diphosphate  (cytoplasm)
   Genes: Klebsiella_aerogenes_CAV1320__.RAST.CDS.2264

108. isotetradecanoyl-CDPdiacylglycerolsn-glycerol-3-phosphate 3-phosphatidyltransferase (PGSAI14), EC 2.7.8.5
   CDP-1,2-diisotetradecanoylglycerol (12-methyl-tridecanoyl, iso-C14) + Glycerol 3-phosphate => CMP + H+ + Phosphatidylglycerophosphate (12-methyltridecanoyl, iso-C14)  (cytoplasm)
   Genes: Klebsiella_aerogenes_CAV1320__.RAST.CDS.48

109. isotetradecanoyl-Phosphatidylglycerophosphate phosphohydrolase (PGPPI14), EC 3.1.3.27
   H2O + Phosphatidylglycerophosphate (12-methyltridecanoyl, iso-C14) => Phosphatidylglycerol (12-methyltridecanoyl, iso-C14) + phosphate  (cytoplasm)
   Genes: Klebsiella_aerogenes_CAV1320__.RAST.CDS.2069 or Klebsiella_aerogenes_CAV1320__.RAST.CDS.331

110. isotetradecanoyl-CDPdiacylglycerol-serine O-phosphatidyltransferase (PSSAI14), EC 2.7.8.8
   CDP-1,2-diisotetradecanoylglycerol (12-methyl-tridecanoyl, iso-C14) + L-serine => CMP + H+ + Phosphatidylserine (12-methyl-tridecanoyl, iso-C14)  (cytoplasm)
   Genes: Klebsiella_aerogenes_CAV1320__.RAST.CDS.4330

111. isotetradecanoyl-phosphatidylserine decarboxylase (PSDI14), EC 4.1.1.65
   H+ + Phosphatidylserine (12-methyl-tridecanoyl, iso-C14) => CO2 + Phosphatidylethanolamine (12-methyl-tridecanoyl, iso-C14)  (cytoplasm)
   Genes: Klebsiella_aerogenes_CAV1320__.RAST.CDS.2764

112. isopentadecanoyl-glycerol-3-phosphate O-acyltransferase (G3PATI15), EC 2.3.1.15
   Glycerol 3-phosphate + H+ + fa3coa,Iso-C15:0 CoA Isopentadecanoyl-CoA => 1-isopentadecanoyl-sn-glycerol 3-phosphate (13-methyl-tetradecanoyl, iso-C15) + CoA  (cytoplasm)
   Genes: Klebsiella_aerogenes_CAV1320__.RAST.CDS.2879 or (Klebsiella_aerogenes_CAV1320__.RAST.CDS.1311 and Klebsiella_aerogenes_CAV1320__.RAST.CDS.3822)

113. isopentadecanoyl-1-acylglycerol-3-phosphate O-acyltransferase (ACOAAGPATI15), EC 2.3.1.51
   1-isopentadecanoyl-sn-glycerol 3-phosphate (13-methyl-tetradecanoyl, iso-C15) + fa3coa,Iso-C15:0 CoA Isopentadecanoyl-CoA => CoA + H+ + 1,2-diisopentadecanoyl-sn-glycerol 3-phosphate (13-methyl-tetradecanoyl, iso-C15)  (cytoplasm)
   Genes: Klebsiella_aerogenes_CAV1320__.RAST.CDS.3850

114. isopentadecanoyl-phosphatidate cytidylyltransferase (DASYNI15), EC 2.7.7.41
   CTP + H+ + 1,2-diisopentadecanoyl-sn-glycerol 3-phosphate (13-methyl-tetradecanoyl, iso-C15) => CDP-1,2-diisopentadecanoylglycerol (13-methyl-tetradecanoyl, iso-C15) + Diphosphate  (cytoplasm)
   Genes: Klebsiella_aerogenes_CAV1320__.RAST.CDS.2264

115. isopentadecanoyl-CDPdiacylglycerolsn-glycerol-3-phosphate 3-phosphatidyltransferase (PGSAI15), EC 2.7.8.5
   CDP-1,2-diisopentadecanoylglycerol (13-methyl-tetradecanoyl, iso-C15) + Glycerol 3-phosphate => CMP + H+ + Phosphatidylglycerophosphate (13-methyltetradecanoyl, iso-C15)  (cytoplasm)
   Genes: Klebsiella_aerogenes_CAV1320__.RAST.CDS.48

116. isopentadecanoyl-Phosphatidylglycerophosphate phosphohydrolase (PGPPI15), EC 3.1.3.27
   H2O + Phosphatidylglycerophosphate (13-methyltetradecanoyl, iso-C15) => Phosphatidylglycerol (13-methyltetradecanoyl, iso-C15) + phosphate  (cytoplasm)
   Genes: Klebsiella_aerogenes_CAV1320__.RAST.CDS.2069 or Klebsiella_aerogenes_CAV1320__.RAST.CDS.331

117. isopentadecanoyl-CDPdiacylglycerol-serine O-phosphatidyltransferase (PSSAI15), EC 2.7.8.8
   CDP-1,2-diisopentadecanoylglycerol (13-methyl-tetradecanoyl, iso-C15) + L-serine => CMP + H+ + Phosphatidylserine (13-methyl-tetradecanoyl, iso-C15)  (cytoplasm)
   Genes: Klebsiella_aerogenes_CAV1320__.RAST.CDS.4330

118. isopentadecanoyl-phosphatidylserine decarboxylase (PSDI15), EC 4.1.1.65
   H+ + Phosphatidylserine (13-methyl-tetradecanoyl, iso-C15) => CO2 + Phosphatidylethanolamine (13-methyl-tetradecanoyl, iso-C15)  (cytoplasm)
   Genes: Klebsiella_aerogenes_CAV1320__.RAST.CDS.2764

119. isohexadecanoyl-glycerol-3-phosphate O-acyltransferase (G3PATI16), EC 2.3.1.15
   Glycerol 3-phosphate + H+ + fa6coa,Iso-C16:0 CoA Isohexadecanoyl-CoA => 1-isohexadecanoyl-sn-glycerol 3-phosphate (14-methyl-pentadecanoyl, iso-C16) + CoA  (cytoplasm)
   Genes: Klebsiella_aerogenes_CAV1320__.RAST.CDS.2879 or (Klebsiella_aerogenes_CAV1320__.RAST.CDS.1311 and Klebsiella_aerogenes_CAV1320__.RAST.CDS.3822)

120. isohexadecanoyl-1-acylglycerol-3-phosphate O-acyltransferase (ACOAAGPATI16), EC 2.3.1.51
   1-isohexadecanoyl-sn-glycerol 3-phosphate (14-methyl-pentadecanoyl, iso-C16) + fa6coa,Iso-C16:0 CoA Isohexadecanoyl-CoA => CoA + H+ + 1,2-diisohexadecanoyl-sn-glycerol 3-phosphate (14-methyl-pentadecanoyl, iso-C16)  (cytoplasm)
   Genes: Klebsiella_aerogenes_CAV1320__.RAST.CDS.3850

121. isohexadecanoyl-phosphatidate cytidylyltransferase (DASYNI16), EC 2.7.7.41
   CTP + H+ + 1,2-diisohexadecanoyl-sn-glycerol 3-phosphate (14-methyl-pentadecanoyl, iso-C16) => CDP-1,2-diisohexadecanoylglycerol (14-methyl-pentadecanoyl, iso-C16) + Diphosphate  (cytoplasm)
   Genes: Klebsiella_aerogenes_CAV1320__.RAST.CDS.2264

122. isohexadecanoyl-CDPdiacylglycerolsn-glycerol-3-phosphate 3-phosphatidyltransferase (PGSAI16), EC 2.7.8.5
   CDP-1,2-diisohexadecanoylglycerol (14-methyl-pentadecanoyl, iso-C16) + Glycerol 3-phosphate => CMP + H+ + Phosphatidylglycerophosphate (14-methylpentadecanoyl, iso-C16)  (cytoplasm)
   Genes: Klebsiella_aerogenes_CAV1320__.RAST.CDS.48

123. isohexadecanoyl-Phosphatidylglycerophosphate phosphohydrolase (PGPPI16), EC 3.1.3.27
   H2O + Phosphatidylglycerophosphate (14-methylpentadecanoyl, iso-C16) => Phosphatidylglycerol (14-methylpentadecanoyl, iso-C16) + phosphate  (cytoplasm)
   Genes: Klebsiella_aerogenes_CAV1320__.RAST.CDS.2069 or Klebsiella_aerogenes_CAV1320__.RAST.CDS.331

124. isohexadecanoyl-CDPdiacylglycerol-serine O-phosphatidyltransferase (PSSAI16), EC 2.7.8.8
   CDP-1,2-diisohexadecanoylglycerol (14-methyl-pentadecanoyl, iso-C16) + L-serine => CMP + H+ + Phosphatidylserine (14-methyl-pentadecanoyl, iso-C16)  (cytoplasm)
   Genes: Klebsiella_aerogenes_CAV1320__.RAST.CDS.4330

125. isohexadecanoyl-phosphatidylserine decarboxylase (PSDI16), EC 4.1.1.65
   H+ + Phosphatidylserine (14-methyl-pentadecanoyl, iso-C16) => CO2 + Phosphatidylethanolamine (14-methyl-pentadecanoyl, iso-C16)  (cytoplasm)
   Genes: Klebsiella_aerogenes_CAV1320__.RAST.CDS.2764

126. isoheptadecanoyl-glycerol-3-phosphate O-acyltransferase (G3PATI17), EC 2.3.1.15
   Glycerol 3-phosphate + fa11coa, Iso-C17:0 CoA Isoheptadecanoyl-CoA => 1-isoheptadecanoyl-sn-glycerol 3-phosphate (15-methyl-hexadecanoyl, iso-C17) + CoA  (cytoplasm)
   Genes: Klebsiella_aerogenes_CAV1320__.RAST.CDS.2879 or (Klebsiella_aerogenes_CAV1320__.RAST.CDS.3822 and Klebsiella_aerogenes_CAV1320__.RAST.CDS.1311)

127. isoheptadecanoyl-1-acylglycerol-3-phosphate O-acyltransferase (ACOAAGPATI17), EC 2.3.1.51
   1-isoheptadecanoyl-sn-glycerol 3-phosphate (15-methyl-hexadecanoyl, iso-C17) + fa11coa, Iso-C17:0 CoA Isoheptadecanoyl-CoA => CoA + 1,2-diisoheptadecanoyl-sn-glycerol 3-phosphate (15-methyl-hexadecanoyl, iso-C17)  (cytoplasm)
   Genes: Klebsiella_aerogenes_CAV1320__.RAST.CDS.3850

128. isoheptadecanoyl-phosphatidate cytidylyltransferase (DASYNI17), EC 2.7.7.41
   CTP + H+ + 1,2-diisoheptadecanoyl-sn-glycerol 3-phosphate (15-methyl-hexadecanoyl, iso-C17) => CDP-1,2-diisoheptadecanoylglycerol (15-methyl-hexadecanoyl, iso-C17) + Diphosphate  (cytoplasm)
   Genes: Klebsiella_aerogenes_CAV1320__.RAST.CDS.2264

129. isoheptadecanoyl-CDPdiacylglycerolsn-glycerol-3-phosphate 3-phosphatidyltransferase (PGSAI17), EC 2.7.8.5
   CDP-1,2-diisoheptadecanoylglycerol (15-methyl-hexadecanoyl, iso-C17) + Glycerol 3-phosphate => CMP + H+ + Phosphatidylglycerophosphate (15-methyl-hexadecanoyl, iso-C17)  (cytoplasm)
   Genes: Klebsiella_aerogenes_CAV1320__.RAST.CDS.48

130. isoheptadecanoyl-Phosphatidylglycerophosphate phosphohydrolase (PGPPI17), EC 3.1.3.27
   H2O + Phosphatidylglycerophosphate (15-methyl-hexadecanoyl, iso-C17) => Phosphatidylglycerol (15-methyl-hexadecanoyl, iso-C17) + phosphate  (cytoplasm)
   Genes: Klebsiella_aerogenes_CAV1320__.RAST.CDS.2069 or Klebsiella_aerogenes_CAV1320__.RAST.CDS.331

131. isoheptadecanoyl-CDPdiacylglycerol-serine O-phosphatidyltransferase (PSSAI17), EC 2.7.8.8
   CDP-1,2-diisoheptadecanoylglycerol (15-methyl-hexadecanoyl, iso-C17) + L-serine => CMP + H+ + Phosphatidylserine (15-methyl-hexadecanoyl, iso-C17)  (cytoplasm)
   Genes: Klebsiella_aerogenes_CAV1320__.RAST.CDS.4330

132. isoheptadecanoyl-phosphatidylserine decarboxylase (PSDI17), EC 4.1.1.65
   H+ + Phosphatidylserine (15-methyl-hexadecanoyl, iso-C17) => CO2 + Phosphatidylethanolamine (15-methyl-hexadecanoyl, iso-C17)  (cytoplasm)
   Genes: Klebsiella_aerogenes_CAV1320__.RAST.CDS.2764

133. glycerol-3-phosphate dehydrogenase (NADP) (G3PD2), EC 1.1.1.94
   Glycerol 3-phosphate + NADP+ => Dihydroxyacetone phosphate + H+ + NADPH  (cytoplasm)
   Genes: Klebsiella_aerogenes_CAV1320__.RAST.CDS.3300

134. glycerol-3-phosphate dehydrogenase (ubiquinone-8) (G3PD5), EC 1.1.99.5
   Glycerol 3-phosphate + Ubiquinone-8 => Dihydroxyacetone phosphate + Ubiquinol-8  (cytoplasm)
   Genes: Klebsiella_aerogenes_CAV1320__.RAST.CDS.3476 or (Klebsiella_aerogenes_CAV1320__.RAST.CDS.4573 and Klebsiella_aerogenes_CAV1320__.RAST.CDS.4574)

135. glycerol-3-phosphate dehydrogenase (menaquinone-8) (G3PD6), EC 1.1.99.5
   Glycerol 3-phosphate + Menaquinone 8 => Dihydroxyacetone phosphate + Menaquinol 8  (cytoplasm)
   Genes: Klebsiella_aerogenes_CAV1320__.RAST.CDS.3476 or (Klebsiella_aerogenes_CAV1320__.RAST.CDS.4573 and Klebsiella_aerogenes_CAV1320__.RAST.CDS.4574)

136. glycerol-3-phosphate dehydrogenase (demethylmenaquinone-8) (G3PD7), EC 1.1.99.5
   2-Demethylmenaquinone 8 + Glycerol 3-phosphate => 2-Demethylmenaquinol 8 + Dihydroxyacetone phosphate  (cytoplasm)
   Genes: Klebsiella_aerogenes_CAV1320__.RAST.CDS.3476 or (Klebsiella_aerogenes_CAV1320__.RAST.CDS.4573 and Klebsiella_aerogenes_CAV1320__.RAST.CDS.4574)

137. glycerol 3 phosphate dehydrogenase FAD irreversible (G3PD8i)
   FAD + Glycerol 3-phosphate => Dihydroxyacetone phosphate + FADH2  (cytoplasm)
   Genes: Klebsiella_aerogenes_CAV1320__.RAST.CDS.4573 or Klebsiella_aerogenes_CAV1320__.RAST.CDS.3476 or Klebsiella_aerogenes_CAV1320__.RAST.CDS.4574

138. Phosphatidylserine syntase (n-C14:0) (PSSA140), EC 2.7.8.8
   CDP-1,2-ditetradecanoylglycerol + L-serine => CMP + H+ + phosphatidylserine (ditetradecanoyl, n-C14:0)  (cytoplasm)
   Genes: Klebsiella_aerogenes_CAV1320__.RAST.CDS.4330

139. Phosphatidylserine decarboxylase (n-C14:0) (PSD140), EC 4.1.1.65
   H+ + phosphatidylserine (ditetradecanoyl, n-C14:0) => CO2 + phosphatidylethanolamine (ditetradecanoyl, n-C14:0)  (cytoplasm)
   Genes: Klebsiella_aerogenes_CAV1320__.RAST.CDS.2764

140. diacylglycerol kinase (n-C12:0) (DAGK120), EC 2.7.1.107
   1,2-Diacyl-sn-glycerol (didodecanoyl, n-C12:0) + ATP => ADP + H+ + 1,2-didodecanoyl-sn-glycerol 3-phosphate  (cytoplasm)
   Genes: Klebsiella_aerogenes_CAV1320__.RAST.CDS.2878

141. diacylglycerol kinase (n-C14:0) (DAGK140), EC 2.7.1.107
   1,2-Diacyl-sn-glycerol (ditetradecanoyl, n-C14:0) + ATP => ADP + H+ + 1,2-ditetradecanoyl-sn-glycerol 3-phosphate  (cytoplasm)
   Genes: Klebsiella_aerogenes_CAV1320__.RAST.CDS.2878

142. diacylglycerol kinase (n-C14:1) (DAGK141), EC 2.7.1.107
   1,2-Diacyl-sn-glycerol (ditetradec-7-enoyl, n-C14:1) + ATP => ADP + H+ + 1,2-ditetradec-7-enoyl-sn-glycerol 3-phosphate  (cytoplasm)
   Genes: Klebsiella_aerogenes_CAV1320__.RAST.CDS.2878

143. diacylglycerol kinase (n-C16:0) (DAGK160), EC 2.7.1.107
   1,2-Diacyl-sn-glycerol (dihexadecanoyl, n-C16:0) + ATP => ADP + H+ + 1,2-dihexadecanoyl-sn-glycerol 3-phosphate  (cytoplasm)
   Genes: Klebsiella_aerogenes_CAV1320__.RAST.CDS.2878

144. diacylglycerol kinase (n-C16:1) (DAGK161), EC 2.7.1.107
   1,2-Diacyl-sn-glycerol (dihexadec-9-enoyl, n-C16:1) + ATP => ADP + H+ + 1,2-dihexadec-9-enoyl-sn-glycerol 3-phosphate  (cytoplasm)
   Genes: Klebsiella_aerogenes_CAV1320__.RAST.CDS.2878

145. diacylglycerol kinase (n-C18:0) (DAGK180), EC 2.7.1.107
   1,2-Diacyl-sn-glycerol (dioctadecanoyl, n-C18:0) + ATP => ADP + H+ + 1,2-dioctadecanoyl-sn-glycerol 3-phosphate  (cytoplasm)
   Genes: Klebsiella_aerogenes_CAV1320__.RAST.CDS.2878

146. diacylglycerol kinase (n-C18:1) (DAGK181), EC 2.7.1.107
   1,2-Diacyl-sn-glycerol (dioctadec-11-enoyl, n-C18:1) + ATP => ADP + H+ + 1,2-dioctadec-11-enoyl-sn-glycerol 3-phosphate  (cytoplasm)
   Genes: Klebsiella_aerogenes_CAV1320__.RAST.CDS.2878

147. Glycerophosphodiester Phosphodiesterase (Glycerophosphocholine) (GPDDA1), EC 3.1.4.2, 3.1.4.46
   sn-Glycero-3-phosphocholine + H2O => Choline + Glycerol 3-phosphate + H+  (cytoplasm)
   Genes: Klebsiella_aerogenes_CAV1320__.RAST.CDS.3459 or Klebsiella_aerogenes_CAV1320__.RAST.CDS.2212 or Klebsiella_aerogenes_CAV1320__.RAST.CDS.4576

148. anteisoheptadecanoyl-Diacylglycerol kinase (IAHDGK), EC 2.7.1.107
   1,2-Dianteisoheptadecanoyl-sn-glycerol + ATP => ADP + H+ + 1,2-dianteisoheptadecanoyl-sn-glycerol 3-phosphate (14-methyl-hexadecanoyl, anteiso-C17)  (cytoplasm)
   Genes: Klebsiella_aerogenes_CAV1320__.RAST.CDS.2878

149. anteisopentadecanoyl-Diacylglycerol kinase (IAPDGK), EC 2.7.1.107
   1,2-Dianteisopentadecanoyl-sn-glycerol + ATP => ADP + H+ + 1,2-dianteisopentadecanoyl-sn-glycerol 3-phosphate (12-methyl-tetradecanoyl, anteiso-C15)  (cytoplasm)
   Genes: Klebsiella_aerogenes_CAV1320__.RAST.CDS.2878

150. isoheptadecanoyl-Diacylglycerol kinase (IHDGK), EC 2.7.1.107
   1,2-Diisoheptadecanoyl-sn-glycerol + ATP => ADP + H+ + 1,2-diisoheptadecanoyl-sn-glycerol 3-phosphate (15-methyl-hexadecanoyl, iso-C17)  (cytoplasm)
   Genes: Klebsiella_aerogenes_CAV1320__.RAST.CDS.2878

151. isohexadecanoyl-Diacylglycerol kinase (IHXDGK), EC 2.7.1.107
   1,2-Diisohexadecanoyl-sn-glycerol + ATP => ADP + H+ + 1,2-diisohexadecanoyl-sn-glycerol 3-phosphate (14-methyl-pentadecanoyl, iso-C16)  (cytoplasm)
   Genes: Klebsiella_aerogenes_CAV1320__.RAST.CDS.2878

152. isopentadecanoyl-Diacylglycerol kinase (IPDGK), EC 2.7.1.107
   1,2-Diisopentadecanoyl-sn-glycerol + ATP => ADP + H+ + 1,2-diisopentadecanoyl-sn-glycerol 3-phosphate (13-methyl-tetradecanoyl, iso-C15)  (cytoplasm)
   Genes: Klebsiella_aerogenes_CAV1320__.RAST.CDS.2878

153. isotetradecanoyl-Diacylglycerol kinase (ITDGK), EC 2.7.1.107
   1,2-Diisotetradecanoyl-sn-glycerol + ATP => ADP + H+ + 1,2-diisotetradecanoyl-sn-glycerol 3-phosphate (12-methyl-tridecanoyl, iso-C14)  (cytoplasm)
   Genes: Klebsiella_aerogenes_CAV1320__.RAST.CDS.2878

154. Lysophospholipase L1 (2-acylglycerophosphoethanolamine, n-C12:0) (LPLIPAL1E120), EC 3.1.1.5
   1-Acyl-sn-glycero-3-phosphoethanolamine (n-C12:0) + H2O => laurate + sn-Glycero-3-phosphoethanolamine + H+  (cytoplasm)
   Genes: Klebsiella_aerogenes_CAV1320__.RAST.CDS.3058

155. Glycerophosphodiester phosphodiesterase (Glycerophosphoethanolamine) (GPDDA2), EC 3.1.4.46
   sn-Glycero-3-phosphoethanolamine + H2O => Ethanolamine + Glycerol 3-phosphate + H+  (cytoplasm)
   Genes: Klebsiella_aerogenes_CAV1320__.RAST.CDS.2212 or Klebsiella_aerogenes_CAV1320__.RAST.CDS.3459 or Klebsiella_aerogenes_CAV1320__.RAST.CDS.4576

156. Lysophospholipase L1 (2-acylglycerophosphoethanolamine, n-C14:0) (LPLIPAL1E140), EC 3.1.1.5
   1-Acyl-sn-glycero-3-phosphoethanolamine (n-C14:0) + H2O => sn-Glycero-3-phosphoethanolamine + H+ + tetradecanoate (n-C14:0)  (cytoplasm)
   Genes: Klebsiella_aerogenes_CAV1320__.RAST.CDS.3058

157. Lysophospholipase L1 (2-acylglycerophosphoethanolamine, n-C14:1) (LPLIPAL1E141), EC 3.1.1.5
   1-Acyl-sn-glycero-3-phosphoethanolamine (n-C14:1) + H2O => sn-Glycero-3-phosphoethanolamine + H+ + tetradecenoate (n-C14:1)  (cytoplasm)
   Genes: Klebsiella_aerogenes_CAV1320__.RAST.CDS.3058

158. Lysophospholipase L1 (2-acylglycerophosphoethanolamine, n-C16:0) (LPLIPAL1E160), EC 3.1.1.5
   1-Acyl-sn-glycero-3-phosphoethanolamine (n-C16:0) + H2O => sn-Glycero-3-phosphoethanolamine + H+ + Hexadecanoate (n-C16:0)  (cytoplasm)
   Genes: Klebsiella_aerogenes_CAV1320__.RAST.CDS.3058

159. Lysophospholipase L1 (2-acylglycerophosphoethanolamine, n-C16:1) (LPLIPAL1E161), EC 3.1.1.5
   1-Acyl-sn-glycero-3-phosphoethanolamine (n-C16:1) + H2O => sn-Glycero-3-phosphoethanolamine + H+ + Hexadecenoate (n-C16:1)  (cytoplasm)
   Genes: Klebsiella_aerogenes_CAV1320__.RAST.CDS.3058

160. Lysophospholipase L1 (2-acylglycerophosphoethanolamine, n-C18:0) (LPLIPAL1E180), EC 3.1.1.5
   1-Acyl-sn-glycero-3-phosphoethanolamine (n-C18:0) + H2O => sn-Glycero-3-phosphoethanolamine + H+ + octadecanoate (n-C18:0)  (cytoplasm)
   Genes: Klebsiella_aerogenes_CAV1320__.RAST.CDS.3058

161. Lysophospholipase L1 (2-acylglycerophosphoethanolamine, n-C18:1) (LPLIPAL1E181), EC 3.1.1.5
   1-Acyl-sn-glycero-3-phosphoethanolamine (n-C18:1) + H2O => sn-Glycero-3-phosphoethanolamine + H+ + octadecenoate (n-C18:1)  (cytoplasm)
   Genes: Klebsiella_aerogenes_CAV1320__.RAST.CDS.3058

162. Lysophospholipase L1 (2-acylglycerophosphoglycerol, n-C12:0) (LPLIPAL1G120), EC 3.1.1.5
   1-Acyl-sn-glycero-3-phosphoglycerol (n-C12:0) + H2O => laurate + Glycerophosphoglycerol + H+  (cytoplasm)
   Genes: Klebsiella_aerogenes_CAV1320__.RAST.CDS.3058

163. Glycerophosphodiester phosphodiesterase (Glycerophosphoglycerol) (GPDDA4), EC 3.1.4.46
   Glycerophosphoglycerol + H2O => Glycerol 3-phosphate + Glycerol + H+  (cytoplasm)
   Genes: Klebsiella_aerogenes_CAV1320__.RAST.CDS.2212 or Klebsiella_aerogenes_CAV1320__.RAST.CDS.3459 or Klebsiella_aerogenes_CAV1320__.RAST.CDS.4576

164. Lysophospholipase L1 (2-acylglycerophosphoglycerol, n-C14:0) (LPLIPAL1G140), EC 3.1.1.5
   1-Acyl-sn-glycero-3-phosphoglycerol (n-C14:0) + H2O => Glycerophosphoglycerol + H+ + tetradecanoate (n-C14:0)  (cytoplasm)
   Genes: Klebsiella_aerogenes_CAV1320__.RAST.CDS.3058

165. Lysophospholipase L1 (2-acylglycerophosphoglycerol, n-C14:1) (LPLIPAL1G141), EC 3.1.1.5
   1-Acyl-sn-glycero-3-phosphoglycerol (n-C14:1) + H2O => Glycerophosphoglycerol + H+ + tetradecenoate (n-C14:1)  (cytoplasm)
   Genes: Klebsiella_aerogenes_CAV1320__.RAST.CDS.3058

166. Lysophospholipase L1 (2-acylglycerophosphoglycerol, n-C16:0) (LPLIPAL1G160), EC 3.1.1.5
   1-Acyl-sn-glycero-3-phosphoglycerol (n-C16:0) + H2O => Glycerophosphoglycerol + H+ + Hexadecanoate (n-C16:0)  (cytoplasm)
   Genes: Klebsiella_aerogenes_CAV1320__.RAST.CDS.3058

167. Lysophospholipase L1 (2-acylglycerophosphoglycerol, n-C16:1) (LPLIPAL1G161), EC 3.1.1.5
   1-Acyl-sn-glycero-3-phosphoglycerol (n-C16:1) + H2O => Glycerophosphoglycerol + H+ + Hexadecenoate (n-C16:1)  (cytoplasm)
   Genes: Klebsiella_aerogenes_CAV1320__.RAST.CDS.3058

168. Lysophospholipase L1 (2-acylglycerophosphoglycerol, n-C18:0) (LPLIPAL1G180), EC 3.1.1.5
   1-Acyl-sn-glycero-3-phosphoglycerol (n-C18:0) + H2O => Glycerophosphoglycerol + H+ + octadecanoate (n-C18:0)  (cytoplasm)
   Genes: Klebsiella_aerogenes_CAV1320__.RAST.CDS.3058

169. Lysophospholipase L1 (2-acylglycerophosphoglycerol, n-C18:1) (LPLIPAL1G181), EC 3.1.1.5
   1-Acyl-sn-glycero-3-phosphoglycerol (n-C18:1) + H2O => Glycerophosphoglycerol + H+ + octadecenoate (n-C18:1)  (cytoplasm)
   Genes: Klebsiella_aerogenes_CAV1320__.RAST.CDS.3058

170. Lysophospholipase L2 (2-acylglycerophosphotidate, n-C12:0) (LPLIPAL2A120), EC 3.1.1.5
   2-dodecanoyl-sn-glycerol 3-phosphate + H2O => laurate + Glycerol 3-phosphate + 2 H+  (cytoplasm)
   Genes: Klebsiella_aerogenes_CAV1320__.RAST.CDS.3058

171. Lysophospholipase L2 (2-acylglycerophosphotidate, n-C14:0) (LPLIPAL2A140), EC 3.1.1.5
   2-tetradecanoyl-sn-glycerol 3-phosphate + H2O => Glycerol 3-phosphate + 2 H+ + tetradecanoate (n-C14:0)  (cytoplasm)
   Genes: Klebsiella_aerogenes_CAV1320__.RAST.CDS.3058

172. Lysophospholipase L2 (2-acylglycerophosphotidate, n-C14:1) (LPLIPAL2A141), EC 3.1.1.5
   2-tetradec-7-enoyl-sn-glycerol 3-phosphate + H2O => Glycerol 3-phosphate + 2 H+ + tetradecenoate (n-C14:1)  (cytoplasm)
   Genes: Klebsiella_aerogenes_CAV1320__.RAST.CDS.3058

173. Lysophospholipase L2 (2-acylglycerophosphotidate, n-C16:0) (LPLIPAL2A160), EC 3.1.1.5
   2-hexadecanoyl-sn-glycerol 3-phosphate + H2O => Glycerol 3-phosphate + 2 H+ + Hexadecanoate (n-C16:0)  (cytoplasm)
   Genes: Klebsiella_aerogenes_CAV1320__.RAST.CDS.3058

174. Lysophospholipase L2 (2-acylglycerophosphotidate, n-C16:1) (LPLIPAL2A161), EC 3.1.1.5
   2-hexadec-9-enoyl-sn-glycerol 3-phosphate + H2O => Glycerol 3-phosphate + 2 H+ + Hexadecenoate (n-C16:1)  (cytoplasm)
   Genes: Klebsiella_aerogenes_CAV1320__.RAST.CDS.3058

175. Lysophospholipase L2 (2-acylglycerophosphotidate, n-C18:0) (LPLIPAL2A180), EC 3.1.1.5
   2-octadecanoyl-sn-glycerol 3-phosphate + H2O => Glycerol 3-phosphate + 2 H+ + octadecanoate (n-C18:0)  (cytoplasm)
   Genes: Klebsiella_aerogenes_CAV1320__.RAST.CDS.3058

176. Lysophospholipase L2 (2-acylglycerophosphotidate, n-C18:1) (LPLIPAL2A181), EC 3.1.1.5
   2-octadec-11-enoyl-sn-glycerol 3-phosphate + H2O => Glycerol 3-phosphate + 2 H+ + octadecenoate (n-C18:1)  (cytoplasm)
   Genes: Klebsiella_aerogenes_CAV1320__.RAST.CDS.3058

177. Lysophospholipase L2 (2-acylglycerophosphoethanolamine, n-C12:0) (LPLIPAL2E120), EC 3.1.1.5
   2-Acyl-sn-glycero-3-phosphoethanolamine (n-C12:0) + H2O => laurate + sn-Glycero-3-phosphoethanolamine + H+  (cytoplasm)
   Genes: Klebsiella_aerogenes_CAV1320__.RAST.CDS.3058

178. Lysophospholipase L2 (2-acylglycerophosphoethanolamine, n-C14:0) (LPLIPAL2E140), EC 3.1.1.5
   2-Acyl-sn-glycero-3-phosphoethanolamine (n-C14:0) + H2O => sn-Glycero-3-phosphoethanolamine + H+ + tetradecanoate (n-C14:0)  (cytoplasm)
   Genes: Klebsiella_aerogenes_CAV1320__.RAST.CDS.3058

179. Lysophospholipase L2 (2-acylglycerophosphoethanolamine, n-C14:1) (LPLIPAL2E141), EC 3.1.1.5
   2-Acyl-sn-glycero-3-phosphoethanolamine (n-C14:1) + H2O => sn-Glycero-3-phosphoethanolamine + H+ + tetradecenoate (n-C14:1)  (cytoplasm)
   Genes: Klebsiella_aerogenes_CAV1320__.RAST.CDS.3058

180. Lysophospholipase L2 (2-acylglycerophosphoethanolamine, n-C16:0) (LPLIPAL2E160), EC 3.1.1.5
   2-Acyl-sn-glycero-3-phosphoethanolamine (n-C16:0) + H2O => sn-Glycero-3-phosphoethanolamine + H+ + Hexadecanoate (n-C16:0)  (cytoplasm)
   Genes: Klebsiella_aerogenes_CAV1320__.RAST.CDS.3058

181. Lysophospholipase L2 (2-acylglycerophosphoethanolamine, n-C16:1) (LPLIPAL2E161), EC 3.1.1.5
   2-Acyl-sn-glycero-3-phosphoethanolamine (n-C16:1) + H2O => sn-Glycero-3-phosphoethanolamine + H+ + Hexadecenoate (n-C16:1)  (cytoplasm)
   Genes: Klebsiella_aerogenes_CAV1320__.RAST.CDS.3058

182. Lysophospholipase L2 (2-acylglycerophosphoethanolamine, n-C18:0) (LPLIPAL2E180), EC 3.1.1.5
   2-Acyl-sn-glycero-3-phosphoethanolamine (n-C18:0) + H2O => sn-Glycero-3-phosphoethanolamine + H+ + octadecanoate (n-C18:0)  (cytoplasm)
   Genes: Klebsiella_aerogenes_CAV1320__.RAST.CDS.3058

183. Lysophospholipase L2 (2-acylglycerophosphoethanolamine, n-C18:1) (LPLIPAL2E181), EC 3.1.1.5
   2-Acyl-sn-glycero-3-phosphoethanolamine (n-C18:1) + H2O => sn-Glycero-3-phosphoethanolamine + H+ + octadecenoate (n-C18:1)  (cytoplasm)
   Genes: Klebsiella_aerogenes_CAV1320__.RAST.CDS.3058

184. Lysophospholipase L2 (2-acylglycerophosphoglycerol, n-C12:0) (LPLIPAL2G120), EC 3.1.1.5
   2-Acyl-sn-glycero-3-phosphoglycerol (n-C12:0) + H2O => laurate + Glycerophosphoglycerol + H+  (cytoplasm)
   Genes: Klebsiella_aerogenes_CAV1320__.RAST.CDS.3058

185. Lysophospholipase L2 (2-acylglycerophosphoglycerol, n-C14:0) (LPLIPAL2G140), EC 3.1.1.5
   2-Acyl-sn-glycero-3-phosphoglycerol (n-C14:0) + H2O => Glycerophosphoglycerol + H+ + tetradecanoate (n-C14:0)  (cytoplasm)
   Genes: Klebsiella_aerogenes_CAV1320__.RAST.CDS.3058

186. Lysophospholipase L2 (2-acylglycerophosphoglycerol, n-C14:1) (LPLIPAL2G141), EC 3.1.1.5
   2-Acyl-sn-glycero-3-phosphoglycerol (n-C14:1) + H2O => Glycerophosphoglycerol + H+ + tetradecenoate (n-C14:1)  (cytoplasm)
   Genes: Klebsiella_aerogenes_CAV1320__.RAST.CDS.3058

187. Lysophospholipase L2 (2-acylglycerophosphoglycerol, n-C16:0) (LPLIPAL2G160), EC 3.1.1.5
   2-Acyl-sn-glycero-3-phosphoglycerol (n-C16:0) + H2O => Glycerophosphoglycerol + H+ + Hexadecanoate (n-C16:0)  (cytoplasm)
   Genes: Klebsiella_aerogenes_CAV1320__.RAST.CDS.3058

188. Lysophospholipase L2 (2-acylglycerophosphoglycerol, n-C16:1) (LPLIPAL2G161), EC 3.1.1.5
   2-Acyl-sn-glycero-3-phosphoglycerol (n-C16:1) + H2O => Glycerophosphoglycerol + H+ + Hexadecenoate (n-C16:1)  (cytoplasm)
   Genes: Klebsiella_aerogenes_CAV1320__.RAST.CDS.3058

189. Lysophospholipase L2 (2-acylglycerophosphoglycerol, n-C18:0) (LPLIPAL2G180), EC 3.1.1.5
   2-Acyl-sn-glycero-3-phosphoglycerol (n-C18:0) + H2O => Glycerophosphoglycerol + H+ + octadecanoate (n-C18:0)  (cytoplasm)
   Genes: Klebsiella_aerogenes_CAV1320__.RAST.CDS.3058

190. Lysophospholipase L2 (2-acylglycerophosphoglycerol, n-C18:1) (LPLIPAL2G181), EC 3.1.1.5
   2-Acyl-sn-glycero-3-phosphoglycerol (n-C18:1) + H2O => Glycerophosphoglycerol + H+ + octadecenoate (n-C18:1)  (cytoplasm)
   Genes: Klebsiella_aerogenes_CAV1320__.RAST.CDS.3058